# Glutathione metabolism - Streptomyces solicathayae
KEGG pathway ssli00480
Organism: Streptomyces solicathayae (Prokaryotes > Bacteria > Actinomycetota > Streptomyces)
Derived from the reference map by orthology, which does not show that the pathway is active here.
Only part of this genome's gene assignments is listed here.
Class: Metabolism > Metabolism of other amino acids

[Reactions]
  L-Glutamate => gamma-L-Glutamyl-L-cysteine. ATP + L-Glutamate + L-Cysteine <=> ADP + Orthophosphate + gamma-L-Glutamyl-L-cysteine (R00894, EC 6.3.2.2). Catalysed by glutamate---cysteine ligase: egtA (R2D22_04590).
  5-Oxoproline => L-Glutamate. ATP + 5-Oxoproline + 2 H2O <=> ADP + Orthophosphate + L-Glutamate (R00251, EC 3.5.2.9). Catalysed by 5-oxoprolinase (ATP-hydrolysing) subunit A: R2D22_31070.
  Glutathione => Glutathione disulfide. Hydrogen peroxide + 2 Glutathione <=> Glutathione disulfide + 2 H2O (R00274, EC 1.11.1.9). Catalysed by glutathione peroxidase: R2D22_31845.
  Glutathione => Cys-Gly + L-Glutamate. Glutathione + H2O <=> Cys-Gly + L-Glutamate (R00494, EC 3.4.19.13). Catalysed by gamma-glutamyltranspeptidase / glutathione hydrolase: ggt (R2D22_07190).
  Cys-Gly => Glycine + L-Cysteine. Cys-Gly + H2O <=> L-Cysteine + Glycine (R00899, EC 3.4.11.2). Catalysed by aminopeptidase N: pepN (R2D22_24400), pepN (R2D22_24455), pepN (R2D22_27870).
  Glutathione + L-Amino acid => (5-L-Glutamyl)-L-amino acid + Cys-Gly. Glutathione + L-Amino acid <=> Cys-Gly + (5-L-Glutamyl)-L-amino acid (R01262, EC 2.3.2.2). Catalysed by gamma-glutamyltranspeptidase / glutathione hydrolase: ggt.
  R-S-Glutathione => R-S-Cysteinylglycine + L-Glutamate. R-S-Glutathione + H2O <=> R-S-Cysteinylglycine + L-Glutamate (R03916, EC 2.3.2.2). Catalysed by gamma-glutamyltranspeptidase / glutathione hydrolase: ggt.
  R-S-Cysteinylglycine => S-Substituted L-cysteine + Glycine. R-S-Cysteinylglycine + H2O <=> S-Substituted L-cysteine + Glycine (R04951, EC 3.4.11.2). Catalysed by aminopeptidase N: pepN.
  NADP+ => NADPH. 6-Phospho-D-gluconate + NADP+ <=> D-Ribulose 5-phosphate + CO2 + NADPH + H+ (R01528, EC 1.1.1.44). Catalysed by 6-phosphogluconate dehydrogenase: gnd (R2D22_18360).
  NADP+ => NADPH. beta-D-Glucose 6-phosphate + NADP+ <=> D-Glucono-1,5-lactone 6-phosphate + NADPH + H+ (R02736, EC 1.1.1.363, 1.1.1.49). Catalysed by glucose-6-phosphate 1-dehydrogenase: zwf (R2D22_28300).
